EMBL GEMs Methylobacter marinus A45: Alternate Carbon Metabolism
Organism: Methylobacter marinus A45
64 reactions and 63 genes.
The model file names no subsystems; reactions are grouped by the subsystem or pathway that their identifiers have in BiGG, VMH, KEGG or MetaCyc, so a group may be only a fragment of its pathway.

1. 5-dehydro-D-gluconate reductase, EC 1.1.1.69
   5-Dehydro-D-gluconate + H+ + NADPH <=> D-Gluconate + NADP+  (cytosol)
   Genes: WP_020160126.1

2. Gluconokinase, EC 2.7.1.12
   ATP + D-Gluconate => 6-Phospho-D-gluconate + ADP + H+  (cytosol)
   Genes: WP_020161356.1

3. Arabinose-5-phosphate isomerase, EC 5.3.1.13
   D-Ribulose 5-phosphate <=> D-Arabinose 5-phosphate  (cytosol)
   Genes: WP_020159320.1

4. N-acetylmuramate 6-phosphate hydrolase, EC 4.2.1.126
   N-acetylmuramate 6-phosphate + H2O => N-Acetyl-D-glucosamine 6-phosphate + D-Lactate  (cytosol)

5. N-acetylmannosamine 6-phosphate epimerase, EC 5.1.3.9
   N-Acetyl-D-mannosamine 6-phosphate <=> N-Acetyl-D-glucosamine 6-phosphate  (cytosol)

6. Aldehyde dehydrogenase (acetaldehyde, NAD), EC 1.2.1.5
   Acetaldehyde + H2O + NAD+ => Acetate + 2 H+ + NADH  (cytosol)
   Genes: WP_020160828.1 or WP_027147541.1

7. Aldehyde dehydrogenase (butanal, NAD)
   Butanal + H2O + NAD+ => Butyrate (n-C4:0) + 2 H+ + NADH  (cytosol)
   Genes: WP_027147541.1

8. Butyraldehyde:ferredoxin oxidoreductase
   Butanal + H2O + Ferredoxin (oxidized form 4:2) <=> Butyrate (n-C4:0) + 3 H+ + Ferredoxin (reduced form 4:2)  (cytosol)

9. Pyruvate synthase
   2-Oxobutanoate + CoA + Ferredoxin (oxidized form 4:2) <=> CO2 + H+ + Propanoyl-CoA + Ferredoxin (reduced form 4:2)  (cytosol)

10. 3-methyl-2-oxopentanoate dehydrogenase (ferredoxin)
   (S)-3-Methyl-2-oxopentanoate + CoA + Ferredoxin (oxidized form 4:2) <=> CO2 + H+ + 2-Methylbutanoyl-CoA + Ferredoxin (reduced form 4:2)  (cytosol)

11. Phosphate acetyltransferase, EC 2.3.1.8
   Phosphate + Propanoyl-CoA => CoA + Propanoyl phosphate  (cytosol)

12. Propionate kinase, EC 2.7.2.15
   ADP + Propanoyl phosphate <=> ATP + Propionate (n-C3:0)  (cytosol)
   Genes: WP_020160497.1

13. Acetate-CoA ligase (ADP-forming), EC 6.2.1.13
   ATP + CoA + Propionate (n-C3:0) => ADP + Phosphate + Propanoyl-CoA  (cytosol)
   Genes: WP_020157504.1

14. N-acetyl-D-mannosamine kinase, EC 2.7.1.60
   N-Acetyl-D-mannosamine + ATP => N-Acetyl-D-mannosamine 6-phosphate + ADP + H+  (cytosol)

15. L-fucose isomerase, EC 5.3.1.3
   D Arabinose <=> D-Ribulose  (cytosol)
   Genes: WP_027147030.1

16. L-arabinose isomerase, EC 5.3.1.4
   L-Arabinose <=> L-Ribulose  (cytosol)

17. L-ribulokinase (L-ribulose), EC 2.7.1.16
   ATP + L-Ribulose => ADP + H+ + L-Ribulose 5-phosphate  (cytosol)

18. L-ribulose-phosphate 4-epimerase, EC 5.1.3.4
   L-Ribulose 5-phosphate <=> D-Xylulose 5-phosphate  (cytosol)
   Genes: WP_020159855.1

19. 3,5-cyclic-nucleotide phosphodiesterase
   H2O + Cyclic diguanosine monophosphate => H+ + 5-Phosphoguanylyl(3->5)guanosine  (cytosol)
   Genes: WP_020157569.1 or WP_020159366.1 or WP_020159936.1 or WP_020160154.1 or WP_020160373.1 or WP_020160384.1 or WP_020160759.1 or WP_020160966.1 or WP_020161408.1 or WP_084254063.1 or WP_084254199.1

20. Cytidine hydrolase, EC 3.2.2.8
   Cytidine + H2O => Cytosine + D-Ribose  (cytosol)

21. Ribokinase, EC 2.7.1.15
   ATP + D-Ribose => ADP + H+ + Alpha-D-Ribose 5-phosphate  (cytosol)
   Genes: WP_020159792.1

22. Phosphopentomutase, EC 5.4.2, 5.4.2.2, 5.4.2.7
   Alpha-D-Ribose 1-phosphate <=> Alpha-D-Ribose 5-phosphate  (cytosol)
   Genes: WP_020159046.1

23. Glycerol kinase, EC 2.7.1.30
   ATP + Glycerol => ADP + Glycerol 3-phosphate + H+  (cytosol)
   Genes: WP_020160319.1

24. Glycerol-3-phosphate dehydrogenase (NADP), EC 1.1.1.94
   Glycerol 3-phosphate + NADP+ <=> Dihydroxyacetone phosphate + H+ + NADPH  (cytosol)
   Genes: WP_020158172.1

25. Alkaline phosphatase, EC 3.1.3.2
   Dihydroxyacetone phosphate + H2O => Dihydroxyacetone + Phosphate  (cytosol)
   Genes: WP_020158481.1

26. Hydroxypyruvate isomerase, EC 5.3.1.22
   Hydroxypyruvate <=> 2-Hydroxy-3-oxopropanoate  (cytosol)
   Genes: WP_020159273.1

27. Tartronate semialdehyde reductase, EC 1.1.1.60
   2-Hydroxy-3-oxopropanoate + H+ + NADH <=> (R)-Glycerate + NAD+  (cytosol)
   Genes: WP_020158409.1 or WP_020159274.1

28. Hydroxypyruvate reductase (NADH), EC 1.1.1.81
   H+ + Hydroxypyruvate + NADH => (R)-Glycerate + NAD+  (cytosol)
   Genes: WP_020159981.1 or WP_027147315.1

29. Ketoinositol reductase
   Myo-Inositol + NADP+ <=> H+ + NADPH + 2-Inosose  (cytosol)
   Genes: WP_020159858.1

30. B-galactosidase, EC 3.2.1.23
   H2O + Lactose => D-Galactose + D-Glucose  (cytosol)
   Genes: WP_020158469.1 or WP_020159426.1

31. Galactokinase, EC 2.7.1.6
   ATP + D-Galactose <=> ADP + Alpha-D-Galactose 1-phosphate + H+  (cytosol)
   Genes: WP_020159424.1

32. B-galactosidase, EC 3.2.1.23
   H2O + Lactose => D-Galactose + D-Glucose  (periplasm)
   Genes: WP_020158469.1

33. Lactaldehyde dehydrogenase, EC 1.2.1.22
   H2O + L-Lactaldehyde + NAD+ => 2 H+ + L-Lactate + NADH  (cytosol)
   Genes: WP_027147541.1

34. Malate decarboxylating oxidoreductase (decarboxylating), EC 1.1.1.83
   D-Malate + NAD+ => CO2 + NADH + Pyruvate  (cytosol)

35. 2-methylcitrate dehydratase, EC 4.2.1.79
   2-Methylcitrate => Cis-2-Methylaconitate + H2O  (cytosol)

36. 2-methylisocitrate dehydratase, EC 4.2.1.99
   Cis-2-Methylaconitate + H2O <=> Methylisocitrate  (cytosol)
   Genes: WP_020157593.1 or WP_020160453.1

37. Phenylacetate-CoA ligase, EC 6.2.1.30
   ATP + CoA + Phenylacetic acid => AMP + Phenylacetyl-CoA + Diphosphate  (cytosol)
   Genes: WP_020160639.1

38. Phosphoglycolate phosphatase, EC 3.1.3.18
   2-Phosphoglycolate + H2O => Glycolate + Phosphate  (cytosol)
   Genes: WP_020157482.1 or WP_020157616.1 or WP_020158818.1

39. Glycolate oxidase
   Glycolate + Ubiquinone-8 => Glyoxylate + Ubiquinol-8  (cytosol)
   Genes: (WP_020157124.1 and WP_020158003.1) or (WP_020157123.1 and WP_020157124.1 and WP_020158003.1)

40. Glycolate oxidase
   Glycolate + Menaquinone 8 => Glyoxylate + Menaquinol 8  (cytosol)
   Genes: (WP_020157124.1 and WP_020158003.1) or (WP_020157123.1 and WP_020157124.1 and WP_020158003.1)

41. Glycolate oxidase
   2-Demethylmenaquinone 8 + Glycolate => 2-Demethylmenaquinol 8 + Glyoxylate  (cytosol)
   Genes: (WP_020157124.1 and WP_020158003.1) or (WP_020157123.1 and WP_020157124.1 and WP_020158003.1)

42. Phosphomannomutase, EC 5.4.2.8
   D-Mannose 1-phosphate <=> D-Mannose 6-phosphate  (cytosol)
   Genes: WP_020158928.1 or WP_020159020.1

43. Mannose-6-phosphate isomerase, EC 5.3.1.8
   D-Mannose 6-phosphate <=> D-Fructose 6-phosphate  (cytosol)
   Genes: WP_020161219.1

44. Sucrose hydrolyzing enzyme, EC 3.2.1.48
   H2O + Sucrose => D-Fructose + D-Glucose  (cytosol)

45. Hexokinase (D-fructose:ATP), EC 2.7.1.4
   ATP + D-Fructose => ADP + D-Fructose 6-phosphate + H+  (cytosol)
   Genes: WP_020161575.1

46. Taurine dioxygenase, EC 1.14.11.17
   2-Oxoglutarate + O2 + Taurine => Aminoacetaldehyde + CO2 + H+ + Sulfite + Succinate  (cytosol)
   Genes: WP_020157738.1

47. Trehalose-phosphatase, EC 3.1.3.12
   H2O + Alpha,alpha'-Trehalose 6-phosphate => Phosphate + Trehalose  (cytosol)
   Genes: WP_020160497.1

48. Maltose trehalose isomerase, EC 5.4.99.16
   Trehalose <=> Maltose  (cytosol)
   Genes: WP_020161574.1

49. Amylomaltase (maltotriose), EC 2.4.1.25
   Maltose + Maltotriose => D-Glucose + Maltotetraose  (cytosol)
   Genes: WP_020157814.1

50. Amylomaltase (maltotetraose), EC 2.4.1.25
   Maltose + Maltotetraose => D-Glucose + Maltopentaose  (cytosol)
   Genes: WP_020157814.1

51. Amylomaltase (maltopentaose), EC 2.4.1.25
   Maltose + Maltopentaose => D-Glucose + Maltohexaose  (cytosol)
   Genes: WP_020157814.1

52. Amylomaltase (maltohexaose), EC 2.4.1.25
   Maltose + Maltohexaose => D-Glucose + Maltoheptaose  (cytosol)
   Genes: WP_020157814.1

53. Maltodextrin phosphorylase (maltoheptaose), EC 2.4.1.1
   Maltoheptaose + Phosphate <=> D-Glucose 1-phosphate + Maltohexaose  (cytosol)

54. Maltodextrin phosphorylase (maltohexaose), EC 2.4.1.1
   Maltohexaose + Phosphate <=> D-Glucose 1-phosphate + Maltopentaose  (cytosol)

55. Phosphoglucomutase, EC 5.4.2.5
   D-Glucose 1-phosphate <=> D-Glucose 6-phosphate  (cytosol)
   Genes: WP_020161014.1 or WP_020161319.1

56. Maltooligosyltrehalose synthase (maltopentaose)
   Maltopentaose => Maltotriosyltrehalose  (cytosol)
   Genes: WP_020161103.1

57. Maltooligosyltrehalose trehalohydrolase (maltotriosyltrehalose)
   H2O + Maltotriosyltrehalose => Maltotriose + Trehalose  (cytosol)
   Genes: WP_020161102.1

58. Maltooligosyltrehalose synthase (maltohexaose)
   Maltohexaose => Maltotetraosyltrehalose  (cytosol)
   Genes: WP_020161103.1

59. Maltooligosyltrehalose trehalohydrolase (maltotetraosyltrehalose)
   H2O + Maltotetraosyltrehalose => Maltotetraose + Trehalose  (cytosol)
   Genes: WP_020161102.1

60. Maltooligosyltrehalose synthase (maltotetraose)
   Maltotetraose => Maltosyltrehalose  (cytosol)
   Genes: WP_020161103.1

61. Maltooligosyltrehalose trehalohydrolase (maltosyltrehalose)
   H2O + Maltosyltrehalose => Maltose + Trehalose  (cytosol)
   Genes: WP_020161102.1

62. Maltooligosyltrehalose synthase (maltoheptaose)
   Maltoheptaose => Maltopentaosyltrehalose  (cytosol)
   Genes: WP_020161103.1

63. Maltooligosyltrehalose trehalohydrolase (maltopentaosyltrehalose)
   H2O + Maltopentaosyltrehalose => Maltopentaose + Trehalose  (cytosol)
   Genes: WP_020161102.1

64. UDPglucose 4-epimerase, EC 5.1.3.2
   UDPglucose <=> UDPgalactose  (cytosol)
   Genes: WP_020157118.1 or WP_020157292.1 or WP_020157855.1 or WP_020158938.1 or WP_020159415.1 or WP_020160485.1 or WP_020160915.1 or WP_020161563.1 or WP_051114350.1